Organism: Setaria viridis
Source: MapMan bin assignment (PLAZA 5.0)

Genes assigned to this bin (1):
- LOC117853839 (large ribosomal subunit protein P3)

MapMan bin: Protein biosynthesis > ribosome biogenesis > large ribosomal subunit (LSU) > LSU proteome > component RPP3
Identifier: 17.1.2.1.48
Parent bin: Protein biosynthesis > ribosome biogenesis > large ribosomal subunit (LSU) > LSU proteome
